AGORA2 Brevibacterium linens BL2: Methionine and cysteine metabolism
Organism: Brevibacterium linens BL2
25 reactions and 32 genes.

reaction | equation | compartment | EC | gene rule | PMID
homoserine O-trans-acetylase | Acetyl-CoA + L-homoserine <-> O-Acetyl-L-homoserine + CoA | cytosol | 2.3.1.31 | 321955.4.40.peg | -
O-acetylhomoserine (thiol)-lyase | O-Acetyl-L-homoserine + Hydrogen sulfide -> Acetate + H+ + L-homocysteine | cytosol | 2.5.1.49 | 321955.4.993.peg | -
O-Acetyl-L-homoserine acetate-lyase | O-Acetyl-L-homoserine + Reduced thioredoxin + thiosulfate(2-) <-> Acetate + H+ + L-homocysteine + Sulfite + Oxidized thioredoxin | cytosol | 2.5.1.49 | 321955.3.peg.1035 or 321955.3.peg.1839 | -
cysteine synthase (Thiosulfate) | O-Acetyl-L-serine + Reduced thioredoxin + thiosulfate(2-) <-> Acetate + L-cysteine + H+ + Sulfite + Oxidized thioredoxin | cytosol | 2.5.1.47 | 321955.3.peg.149 | -
Cysteine Desulfhydrase | L-cysteine + H2O -> Hydrogen sulfide + Ammonium + Pyruvate | cytosol | 4.4.1.1 | g.878.peg.3310 | -
cysteine synthase | O-Acetyl-L-serine + Hydrogen sulfide -> Acetate + L-cysteine + H+ | cytosol | 2.5.1.47 | 321955.4.1221_5.peg | -
O-Acetyl-L-homoserine succinate-lyase (adding cysteine) | O-Acetyl-L-homoserine + L-cysteine -> Acetate + L-cystathionine + H+ | cytosol | 2.5.1.48 | 321955.4.628.peg | -
Cystathionine G-Lyase | L-cystathionine + H2O -> 2-Oxobutanoate + L-cysteine + Ammonium | cytosol | 4.4.1.1 | g.878.peg.3310 | -
O-succinylhomoserine lyase reversible | L-cysteine + O-Succinyl-L-homoserine <-> L-cystathionine + H+ + Succinate | cytosol | 4.2.99.9 | 321955.3.peg.1383 | -
O-succinylhomoserine lyase (H2S), irreversible | Hydrogen sulfide + O-Succinyl-L-homoserine -> H+ + L-homocysteine + Succinate | cytosol | 4.2.99.9 | 321955.3.peg.1383 | -
Adenosylhomocysteinase | S-Adenosyl-L-homocysteine + H2O <-> Adenosine + L-homocysteine | cytosol | 3.3.1.1 | g.878.peg.2991 or (g.878.peg.2666 or g.878.peg.3166 or g.878.peg.1209) | -
Cystathionine Beta-Synthase | L-homocysteine + L-serine -> L-cystathionine + H2O | cytosol | 4.2.1.22 | 321955.4.1221_5.peg | -
homocysteine S-methyltransferase | S-Adenosyl-L-methionine + L-homocysteine -> S-Adenosyl-L-homocysteine + H+ + L-methionine | cytosol | 2.1.1.10 | 321955.4.1693.peg | -
Methyltransferase | 5 Methyltetrahydropteroyltri L glutamate + S-Adenosyl-L-homocysteine + H+ <-> S-Adenosyl-L-methionine + Tetrahydropteroyltri L glutamate | cytosol | 2.1.1.- | g.878.peg.322 or g.878.peg.1984 | -
Methionine Adenosyltransferase | ATP + H2O + L-methionine -> S-Adenosyl-L-methionine + phosphate + Diphosphate | cytosol | 2.5.1.6 | g.878.peg.981 | -
methionine g lyase | H2O + L-methionine -> 2-Oxobutanoate + Methanethiol + Ammonium | cytosol | 4.4.1.11 | g.878.peg.2671 | -
L-methionine-S-oxide reductase, reversible | L-Methionine Sulfoxide + Reduced thioredoxin <-> H2O + L-methionine + Oxidized thioredoxin | cytosol | 1.8.4.13, 1.8.4.14 | g.878.peg.944 | -
Homocysteine Methyltransferase | L-homocysteine + S-Methyl-L-methionine -> H+ + 2 L-methionine | cytosol | 2.1.1.10 | g.878.peg.464 | -
5 methyltetrahydropteroyltriglutamate homocysteine S methyltransferase | 5 Methyltetrahydropteroyltri L glutamate + L-homocysteine -> L-methionine + Tetrahydropteroyltri L glutamate | cytosol | 2.1.1.14 | 321955.4.1405_18.peg or 321955.4.2187_18.peg | -
3-Mercaptolactate:NAD+ Oxidoreductase | 3-Mercaptolactate + NAD+ <-> H+ + 3-mercaptopyruvate + NADH | cytosol | 1.1.1.27 | g.878.peg.1895 or g.878.peg.822 | -
3-Mercaptopyruvate Sulfurtransferase | hydrogen cyanide + 3-mercaptopyruvate -> H+ + Pyruvate + thiocyanate | cytosol | 2.8.1.2 | g.878.peg.3608 or g.878.peg.2561 | -
RE3009C | Phosphoadenosine phosphosulfate + Reduced thioredoxin -> 2 H+ + adenosine 3,5-bismonophosphate(4-) + Sulfite + Oxidized thioredoxin | cytosol | - | g.878.peg.1512 and g.878.peg.1512 | -
Serine acetyltransferase (EC 2.3.1.30) | Acetyl-CoA + L-serine -> O-Acetyl-L-serine + CoA | cytosol | 2.3.1.30 | 321955.4.1220_1.peg or 321955.4.1339_4.peg or 321955.4.3186_4.peg | -
O-succinylhomoserine lyase (elimination) | H2O + O-Succinyl-L-homoserine -> 2-Oxobutanoate + H+ + Ammonium + Succinate | cytosol | - | g.878.peg.3727 | -
L-Serine Ammonia-Lyase Ec:4.3.1.17 | L-serine -> Ammonium + Pyruvate | cytosol | 4.3.1.17 | g.878.peg.629 and g.878.peg.629 | -